Organism: Buttiauxella noackiae ATCC 51607. Proteins placed by automatic annotation (unreviewed entries).

Member: N-acetylglucosamine kinase (EC 2.7.1.59). Genes: nagK (M979_0822, A0A1B7HXT6)
  N-acetyl-D-glucosamine + ATP = N-acetyl-D-glucosamine 6-phosphate + ADP + H(+) [RHEA:17417]
Member: anhydro-N-acetylmuramic acid kinase (EC 2.7.1.170). Genes: anmK (M979_1480, A0A1B7HU11)
  1,6-anhydro-N-acetyl-beta-muramate + ATP + H2O = N-acetyl-D-muramate 6-phosphate + ADP + H(+) [RHEA:24952]
Member: N-acetylmuramic acid 6-phosphate etherase (EC 4.2.1.126). Genes: murQ (M979_2440, A0A1B7HMV2)
  N-acetyl-D-muramate 6-phosphate + H2O = N-acetyl-D-glucosamine 6-phosphate + (R)-lactate [RHEA:26410]
Member: UDP-N-acetylmuramate L-alanyl-gamma-D-glutamyl-meso-2,6-diaminoheptanedioate ligase (EC 6.3.2.45). Genes: mpl (M979_3990, A0A1B7HHJ0)
  UDP-N-acetyl-alpha-D-muramate + L-alanyl-gamma-D-glutamyl-meso-2,6-diaminopimelate + ATP = UDP-N-acetyl-alpha-D-muramoyl-L-alanyl-gamma-D-glutamyl-meso-2,6-diaminopimelate + ADP + phosphate + H(+) [RHEA:29563]
Other members. Genes: nagZ (M979_0805, A0A1B7HY87)

Pathway: peptidoglycan recycling (cell wall biogenesis) in Buttiauxella noackiae ATCC 51607.
